EMBL GEMs Shimazuella kribbensis DSM 45090: Membrane bioenergetics
Organism: Shimazuella kribbensis DSM 45090
4 reactions and 8 genes.
The model file names no subsystems; reactions are grouped by the subsystem or pathway that their identifiers have in BiGG, VMH, KEGG or MetaCyc, so a group may be only a fragment of its pathway.

1. FMN reductase  NADPH dependent
   FMN + H+ + NADPH → NADP+ + Flavin mononucleotide reduced  (cytosol)
   Genes: WP_028776141.1

2. Menaquinol oxidase  71 protons
   2 H+ [cytosol] + 0.5 O2 [cytosol] + Menaquinol 7 [cytosol] → H2O [cytosol] + 2 H+ [extracellular space] + Menaquinone 7 [cytosol]
   Genes: WP_028777803.1 and WP_028777804.1

3. NADH dehydrogenase  Menaquinone 7  no proton
   H+ + NADH + Menaquinone 7 → NAD+ + Menaquinol 7  (cytosol)
   Genes: WP_028776842.1

4. Menauinol oxidase  72 protons
   4 H+ [cytosol] + 0.5 O2 [cytosol] + Menaquinol 7 [cytosol] → H2O [cytosol] + 4 H+ [extracellular space] + Menaquinone 7 [cytosol]
   Genes: WP_028776426.1 and WP_028776428.1 and WP_028776429.1 and WP_051271313.1